(S)-3-hydroxy-3-methylglutaryl-CoA degradation in Shewanella hanedai

Class: Metabolic intermediate metabolism. Proteins placed by automatic annotation (unreviewed entries).

Sub-pathway: acetoacetate from (S)-3-hydroxy-3-methylglutaryl-CoA
Step 1 of 1: hydroxymethylglutaryl-CoA lyase (EC 4.1.3.4). Genes: FN961_23840 (A0A553JG47)
  (3S)-3-hydroxy-3-methylglutaryl-CoA = acetoacetate + acetyl-CoA [RHEA:24404]
